LOC107759670 targets (part 2 of 2)
Nicotiana tabacum, PlantRegMap

Genes with the motif in their promoter, continued:
LOC107796679, LOC107796708, LOC107796710, LOC107796753, LOC107796779, LOC107796893, LOC107796960, LOC107796970, LOC107797022, LOC107797082, LOC107797151, LOC107797197, LOC107797224, LOC107797237, LOC107797262, LOC107797281, LOC107797288, LOC107797295, LOC107797344, LOC107797348, LOC107797410, LOC107797411, LOC107797436, LOC107797466, LOC107797475,
LOC107797497, LOC107797500, LOC107797680, LOC107797727, LOC107797758, LOC107797783, LOC107797800, LOC107797831, LOC107797875, LOC107797888, LOC107797890, LOC107797909, LOC107797933, LOC107797971, LOC107797989, LOC107797994, LOC107798007, LOC107798022, LOC107798078, LOC107798170, LOC107798172, LOC107798178, LOC107798191, LOC107798207, LOC107798218,
LOC107798223, LOC107798233, LOC107798260, LOC107798261, LOC107798300, LOC107798347, LOC107798432, LOC107798453, LOC107798489, LOC107798499, LOC107798568, LOC107798595, LOC107798623, LOC107798647, LOC107798698, LOC107798712, LOC107798734, LOC107798739, LOC107798765, LOC107798825, LOC107798834, LOC107798841, LOC107798862, LOC107798879, LOC107798885,
LOC107798979, LOC107798998, LOC107799003, LOC107799048, LOC107799098, LOC107799105, LOC107799144, LOC107799166, LOC107799211, LOC107799230, LOC107799277, LOC107799287, LOC107799320, LOC107799359, LOC107799360, LOC107799378, LOC107799383, LOC107799427, LOC107799459, LOC107799503, LOC107799519, LOC107799576, LOC107799609, LOC107799652, LOC107799658,
LOC107799692, LOC107799707, LOC107799771, LOC107799850, LOC107799851, LOC107799866, LOC107799880, LOC107799881, LOC107799888, LOC107799891, LOC107799921, LOC107799967, LOC107799996, LOC107800026, LOC107800058, LOC107800076, LOC107800087, LOC107800100, LOC107800183, LOC107800250, LOC107800256, LOC107800284, LOC107800293, LOC107800298, LOC107800334,
LOC107800411, LOC107800471, LOC107800497, LOC107800572, LOC107800576, LOC107800637, LOC107800666, LOC107800725, LOC107800736, LOC107800737, LOC107800751, LOC107800805, LOC107800808, LOC107800869, LOC107800912, LOC107800928, LOC107800979, LOC107801023, LOC107801029, LOC107801041, LOC107801043, LOC107801047, LOC107801057, LOC107801101, LOC107801145,
LOC107801163, LOC107801199, LOC107801219, LOC107801228, LOC107801230, LOC107801240, LOC107801246, LOC107801306, LOC107801313, LOC107801357, LOC107801372, LOC107801464, LOC107801469, LOC107801503, LOC107801526, LOC107801604, LOC107801639, LOC107801698, LOC107801744, LOC107801746, LOC107801795, LOC107801911, LOC107801918, LOC107801920, LOC107801962,
LOC107801980, LOC107801981, LOC107802061, LOC107802108, LOC107802133, LOC107802175, LOC107802182, LOC107802201, LOC107802231, LOC107802255, LOC107802280, LOC107802297, LOC107802364, LOC107802450, LOC107802459, LOC107802496, LOC107802614, LOC107802628, LOC107802645, LOC107802662, LOC107802674, LOC107802690, LOC107802757, LOC107802765, LOC107802831,
LOC107802838, LOC107802876, LOC107802883, LOC107802887, LOC107802895, LOC107802918, LOC107802931, LOC107802945, LOC107802980, LOC107803018, LOC107803098, LOC107803136, LOC107803158, LOC107803163, LOC107803222, LOC107803311, LOC107803378, LOC107803379, LOC107803389, LOC107803391, LOC107803422, LOC107803444, LOC107803453, LOC107803455, LOC107803466,
LOC107803486, LOC107803489, LOC107803615, LOC107803655, LOC107803696, LOC107803757, LOC107803767, LOC107803812, LOC107803836, LOC107803837, LOC107803889, LOC107803894, LOC107803902, LOC107803932, LOC107803952, LOC107803969, LOC107804003, LOC107804015, LOC107804021, LOC107804076, LOC107804125, LOC107804144, LOC107804148, LOC107804156, LOC107804163,
LOC107804177, LOC107804268, LOC107804274, LOC107804300, LOC107804302, LOC107804311, LOC107804333, LOC107804336, LOC107804349, LOC107804354, LOC107804374, LOC107804485, LOC107804563, LOC107804618, LOC107804625, LOC107804635, LOC107804684, LOC107804685, LOC107804733, LOC107804735, LOC107804745, LOC107804787, LOC107804828, LOC107804837, LOC107804842,
LOC107804845, LOC107804864, LOC107804873, LOC107804882, LOC107804885, LOC107804893, LOC107804936, LOC107804953, LOC107804961, LOC107804967, LOC107804993, LOC107805035, LOC107805092, LOC107805164, LOC107805225, LOC107805231, LOC107805241, LOC107805242, LOC107805280, LOC107805313, LOC107805340, LOC107805374, LOC107805426, LOC107805427, LOC107805452,
LOC107805460, LOC107805478, LOC107805641, LOC107805665, LOC107805741, LOC107805775, LOC107805970, LOC107805985, LOC107806001, LOC107806005, LOC107806016, LOC107806071, LOC107806132, LOC107806137, LOC107806170, LOC107806185, LOC107806226, LOC107806236, LOC107806270, LOC107806275, LOC107806333, LOC107806387, LOC107806427, LOC107806511, LOC107806575,
LOC107806583, LOC107806623, LOC107806624, LOC107806631, LOC107806655, LOC107806663, LOC107806695, LOC107806714, LOC107806746, LOC107806833, LOC107806901, LOC107807073, LOC107807074, LOC107807077, LOC107807115, LOC107807116, LOC107807165, LOC107807186, LOC107807226, LOC107807228, LOC107807231, LOC107807254, LOC107807292, LOC107807296, LOC107807304,
LOC107807331, LOC107807355, LOC107807379, LOC107807424, LOC107807431, LOC107807443, LOC107807472, LOC107807605, LOC107807611, LOC107807642, LOC107807657, LOC107807662, LOC107807752, LOC107807754, LOC107807800, LOC107807810, LOC107807872, LOC107807907, LOC107807938, LOC107807989, LOC107808005, LOC107808040, LOC107808117, LOC107808338, LOC107808339,
LOC107808374, LOC107808404, LOC107808454, LOC107808474, LOC107808505, LOC107808579, LOC107808615, LOC107808677, LOC107808705, LOC107808730, LOC107808772, LOC107808783, LOC107808841, LOC107808855, LOC107808877, LOC107808886, LOC107808906, LOC107809075, LOC107809102, LOC107809119, LOC107809124, LOC107809155, LOC107809173, LOC107809248, LOC107809251,
LOC107809294, LOC107809295, LOC107809300, LOC107809355, LOC107809403, LOC107809404, LOC107809429, LOC107809456, LOC107809485, LOC107809492, LOC107809516, LOC107809526, LOC107809549, LOC107809623, LOC107809693, LOC107809721, LOC107809785, LOC107809790, LOC107809816, LOC107809932, LOC107809939, LOC107809942, LOC107809966, LOC107809970, LOC107809973,
LOC107809980, LOC107809983, LOC107809985, LOC107810002, LOC107810015, LOC107810024, LOC107810031, LOC107810077, LOC107810112, LOC107810124, LOC107810147, LOC107810205, LOC107810250, LOC107810336, LOC107810346, LOC107810390, LOC107810430, LOC107810431, LOC107810493, LOC107810538, LOC107810593, LOC107810628, LOC107810682, LOC107810721, LOC107810803,
LOC107810883, LOC107810900, LOC107810984, LOC107811019, LOC107811114, LOC107811116, LOC107811138, LOC107811207, LOC107811210, LOC107811234, LOC107811287, LOC107811376, LOC107811470, LOC107811608, LOC107811614, LOC107811640, LOC107811763, LOC107811780, LOC107811785, LOC107811787, LOC107811802, LOC107811845, LOC107811928, LOC107811930, LOC107811978,
LOC107811984, LOC107811994, LOC107812020, LOC107812033, LOC107812059, LOC107812063, LOC107812074, LOC107812083, LOC107812095, LOC107812134, LOC107812151, LOC107812177, LOC107812193, LOC107812218, LOC107812280, LOC107812282, LOC107812347, LOC107812376, LOC107812483, LOC107812496, LOC107812634, LOC107812671, LOC107812708, LOC107812717, LOC107812766,
LOC107812781, LOC107812787, LOC107812792, LOC107812828, LOC107812837, LOC107812854, LOC107812874, LOC107812875, LOC107812902, LOC107812919, LOC107812958, LOC107813014, LOC107813028, LOC107813056, LOC107813073, LOC107813104, LOC107813141, LOC107813154, LOC107813160, LOC107813167, LOC107813194, LOC107813246, LOC107813276, LOC107813326, LOC107813362,
LOC107813492, LOC107813577, LOC107813683, LOC107813749, LOC107813750, LOC107813759, LOC107813780, LOC107813786, LOC107813801, LOC107813823, LOC107813865, LOC107813908, LOC107813929, LOC107813936, LOC107814005, LOC107814017, LOC107814045, LOC107814103, LOC107814175, LOC107814242, LOC107814279, LOC107814315, LOC107814321, LOC107814326, LOC107814339,
LOC107814340, LOC107814415, LOC107814469, LOC107814501, LOC107814505, LOC107814542, LOC107814545, LOC107814579, LOC107814597, LOC107814610, LOC107814625, LOC107814631, LOC107814655, LOC107814719, LOC107814737, LOC107814743, LOC107814750, LOC107814756, LOC107814818, LOC107814863, LOC107814898, LOC107814904, LOC107814908, LOC107814923, LOC107814948,
LOC107814989, LOC107815080, LOC107815091, LOC107815217, LOC107815321, LOC107815454, LOC107815457, LOC107815480, LOC107815509, LOC107815518, LOC107815602, LOC107815638, LOC107815654, LOC107815657, LOC107815669, LOC107815672, LOC107815734, LOC107815755, LOC107815774, LOC107815807, LOC107815808, LOC107815917, LOC107815976, LOC107815991, LOC107816013,
LOC107816059, LOC107816146, LOC107816162, LOC107816166, LOC107816201, LOC107816210, LOC107816285, LOC107816302, LOC107816325, LOC107816356, LOC107816382, LOC107816402, LOC107816411, LOC107816417, LOC107816424, LOC107816427, LOC107816439, LOC107816445, LOC107816606, LOC107816609, LOC107816670, LOC107816672, LOC107816676, LOC107816722, LOC107816788,
LOC107816872, LOC107816877, LOC107816893, LOC107816907, LOC107816978, LOC107817083, LOC107817113, LOC107817197, LOC107817245, LOC107817269, LOC107817417, LOC107817429, LOC107817446, LOC107817455, LOC107817468, LOC107817473, LOC107817612, LOC107817619, LOC107817663, LOC107817671, LOC107817674, LOC107817728, LOC107817735, LOC107817825, LOC107817834,
LOC107817848, LOC107817929, LOC107817939, LOC107818000, LOC107818009, LOC107818015, LOC107818019, LOC107818052, LOC107818061, LOC107818087, LOC107818147, LOC107818149, LOC107818243, LOC107818254, LOC107818276, LOC107818323, LOC107818354, LOC107818445, LOC107818493, LOC107818503, LOC107818530, LOC107818619, LOC107818653, LOC107818668, LOC107818796,
LOC107818798, LOC107818805, LOC107818814, LOC107818815, LOC107818832, LOC107818846, LOC107818865, LOC107818867, LOC107818875, LOC107818909, LOC107818950, LOC107818975, LOC107818977, LOC107819007, LOC107819010, LOC107819019, LOC107819020, LOC107819059, LOC107819129, LOC107819136, LOC107819176, LOC107819179, LOC107819194, LOC107819221, LOC107819225,
LOC107819245, LOC107819246, LOC107819270, LOC107819276, LOC107819319, LOC107819369, LOC107819422, LOC107819448, LOC107819461, LOC107819489, LOC107819526, LOC107819591, LOC107819599, LOC107819606, LOC107819619, LOC107819672, LOC107819677, LOC107819757, LOC107819813, LOC107819874, LOC107819908, LOC107819933, LOC107819953, LOC107819959, LOC107820018,
LOC107820029, LOC107820071, LOC107820084, LOC107820123, LOC107820199, LOC107820207, LOC107820232, LOC107820260, LOC107820284, LOC107820288, LOC107820330, LOC107820355, LOC107820359, LOC107820367, LOC107820374, LOC107820421, LOC107820432, LOC107820438, LOC107820446, LOC107820462, LOC107820469, LOC107820487, LOC107820506, LOC107820554, LOC107820612,
LOC107820613, LOC107820647, LOC107820650, LOC107820671, LOC107820691, LOC107820706, LOC107820721, LOC107820745, LOC107820762, LOC107820777, LOC107820834, LOC107820889, LOC107820933, LOC107820979, LOC107820991, LOC107821019, LOC107821026, LOC107821085, LOC107821119, LOC107821129, LOC107821167, LOC107821187, LOC107821194, LOC107821206, LOC107821210,
LOC107821242, LOC107821266, LOC107821270, LOC107821362, LOC107821365, LOC107821388, LOC107821428, LOC107821451, LOC107821487, LOC107821495, LOC107821523, LOC107821545, LOC107821559, LOC107821560, LOC107821592, LOC107821593, LOC107821602, LOC107821676, LOC107821678, LOC107821686, LOC107821700, LOC107821774, LOC107821816, LOC107821822, LOC107821866,
LOC107821905, LOC107821937, LOC107821983, LOC107822011, LOC107822013, LOC107822030, LOC107822031, LOC107822035, LOC107822038, LOC107822111, LOC107822195, LOC107822226, LOC107822257, LOC107822295, LOC107822396, LOC107822501, LOC107822517, LOC107822550, LOC107822572, LOC107822577, LOC107822581, LOC107822660, LOC107822701, LOC107822742, LOC107822765,
LOC107822785, LOC107822790, LOC107822848, LOC107822849, LOC107822884, LOC107822896, LOC107822905, LOC107822907, LOC107822929, LOC107822932, LOC107822942, LOC107822971, LOC107823032, LOC107823054, LOC107823076, LOC107823115, LOC107823144, LOC107823184, LOC107823204, LOC107823257, LOC107823258, LOC107823280, LOC107823299, LOC107823321, LOC107823333,
LOC107823338, LOC107823365, LOC107823366, LOC107823371, LOC107823396, LOC107823412, LOC107823416, LOC107823447, LOC107823513, LOC107823593, LOC107823594, LOC107823596, LOC107823625, LOC107823672, LOC107823687, LOC107823692, LOC107823717, LOC107823739, LOC107823774, LOC107823775, LOC107823780, LOC107823796, LOC107823833, LOC107823837, LOC107823975,
LOC107824169, LOC107824178, LOC107824202, LOC107824220, LOC107824251, LOC107824264, LOC107824371, LOC107824405, LOC107824465, LOC107824487, LOC107824500, LOC107824518, LOC107824578, LOC107824591, LOC107824592, LOC107824611, LOC107824613, LOC107824666, LOC107824684, LOC107824752, LOC107824816, LOC107824841, LOC107824843, LOC107824862, LOC107824938,
LOC107825006, LOC107825038, LOC107825044, LOC107825065, LOC107825151, LOC107825208, LOC107825250, LOC107825287, LOC107825308, LOC107825320, LOC107825442, LOC107825488, LOC107825543, LOC107825636, LOC107825653, LOC107825656, LOC107825688, LOC107825693, LOC107825788, LOC107825838, LOC107825870, LOC107825881, LOC107825894, LOC107825910, LOC107825921,
LOC107825961, LOC107825972, LOC107825984, LOC107826025, LOC107826063, LOC107826152, LOC107826165, LOC107826250, LOC107826264, LOC107826319, LOC107826324, LOC107826336, LOC107826340, LOC107826356, LOC107826368, LOC107826409, LOC107826411, LOC107826444, LOC107826483, LOC107826540, LOC107826567, LOC107826584, LOC107826650, LOC107826653, LOC107826663,
LOC107826685, LOC107826698, LOC107826732, LOC107826837, LOC107826845, LOC107826856, LOC107826916, LOC107826960, LOC107826979, LOC107826998, LOC107827008, LOC107827097, LOC107827106, LOC107827249, LOC107827267, LOC107827281, LOC107827318, LOC107827351, LOC107827374, LOC107827386, LOC107827399, LOC107827417, LOC107827454, LOC107827484, LOC107827488,
LOC107827552, LOC107827571, LOC107827585, LOC107827664, LOC107827672, LOC107827706, LOC107827761, LOC107827777, LOC107827819, LOC107827859, LOC107827863, LOC107827902, LOC107827923, LOC107827956, LOC107828017, LOC107828084, LOC107828187, LOC107828199, LOC107828207, LOC107828210, LOC107828243, LOC107828275, LOC107828289, LOC107828305, LOC107828350,
LOC107828421, LOC107828438, LOC107828514, LOC107828569, LOC107828576, LOC107828591, LOC107828639, LOC107828640, LOC107828644, LOC107828663, LOC107828669, LOC107828701, LOC107828737, LOC107828775, LOC107828778, LOC107828781, LOC107828842, LOC107828849, LOC107828883, LOC107829054, LOC107829119, LOC107829139, LOC107829165, LOC107829211, LOC107829217,
LOC107829220, LOC107829226, LOC107829260, LOC107829349, LOC107829400, LOC107829458, LOC107829460, LOC107829499, LOC107829507, LOC107829670, LOC107829693, LOC107829709, LOC107829715, LOC107829823, LOC107829824, LOC107829846, LOC107829860, LOC107829867, LOC107829885, LOC107829964, LOC107829965, LOC107829967, LOC107830039, LOC107830047, LOC107830058,
LOC107830060, LOC107830091, LOC107830121, LOC107830146, LOC107830148, LOC107830214, LOC107830221, LOC107830241, LOC107830244, LOC107830290, LOC107830303, LOC107830393, LOC107830414, LOC107830415, LOC107830416, LOC107830451, LOC107830464, LOC107830477, LOC107830507, LOC107830508, LOC107830512, LOC107830519, LOC107830525, LOC107830540, LOC107830631,
LOC107830632, LOC107830762, LOC107830771, LOC107830775, LOC107830831, LOC107830918, LOC107830961, LOC107830995, LOC107831014, LOC107831079, LOC107831091, LOC107831184, LOC107831218, LOC107831260, LOC107831280, LOC107831296, LOC107831305, LOC107831312, LOC107831320, LOC107831322, LOC107831363, LOC107831501, LOC107831635, LOC107831668, LOC107831717,
LOC107831727, LOC107831831, LOC107831844, LOC107831847, LOC107831881, LOC107832059, LOC107832091, LOC107832095, LOC107832105, LOC107832167, LOC107832198, LOC107832223, LOC107832243, LOC107832244, LOC107832261, LOC107832275, LOC107832326, LOC107832399, LOC107832433, LOC107832438, LOC107832489, LOC107832513, LOC107832542, LOC107832579, LOC107832634,
LOC107832635, LOC107832662, LOC107832681, LOC107832731, LOC107832736, LOC107832741, LOC107832774, LOC107832781, LOC107832788, LOC107832809, LOC107832815, LOC107832823, LOC107832836, orf102, orf109c, orf315, psbC, TRNAC-GCA, TRNAD-GUC, TRNAE-CUC, TRNAE-UUC, TRNAF-GAA, TRNAN-GUU, TRNAQ-CUG, TRNAR-CCU,
TRNAV-CAC, TRNAW-CCA
